Pathway: Aminobenzoate degradation - Azotobacter vinelandii DJ
KEGG pathway avn00627
Organism: Azotobacter vinelandii DJ (Prokaryotes > Bacteria > other Gammaproteobacteria > Azotobacter)
The steps and any description are KEGG's general ones. This genome's genes are matched to them by orthology.
Class: Metabolism > Xenobiotics biodegradation and metabolism

[Reactions]
- Benzoyl phosphate => Benzoate. Benzoyl phosphate + H2O <=> Benzoate + Orthophosphate (R01421, EC 3.6.1.7). Catalysed by acylphosphatase: Avin_36780.
- 4-Hydroxy-3-methoxy-benzaldehyde => Vanillate. 4-Hydroxy-3-methoxy-benzaldehyde + NAD+ + H2O <=> Vanillate + NADH + H+ (R05699, EC 1.2.1.67). Catalysed by vanillin dehydrogenase: vdh (Avin_14240).
- 3,4-Dihydroxybenzoate => 4-Carboxy-2-hydroxymuconate semialdehyde. 3,4-Dihydroxybenzoate + Oxygen <=> 4-Carboxy-2-hydroxymuconate semialdehyde (R01632, EC 1.13.11.8). Catalysed by protocatechuate 4,5-dioxygenase, beta chain: Avin_42210.
- Phenol => 4-Hydroxybenzoate. 4-Hydroxybenzoate <=> Phenol + CO2 (R01238, EC 4.1.1.61). Catalysed by flavin prenyltransferase: ubiX (Avin_08040).
- Crotonoyl-CoA => (S)-3-Hydroxybutanoyl-CoA. (S)-3-Hydroxybutanoyl-CoA <=> Crotonoyl-CoA + H2O (R03026, EC 4.2.1.17). Catalysed by enoyl-CoA hydratase: Avin_10710.
- 3-O-Methylgallate => 2-Pyrone-4,6-dicarboxylate. 3-O-Methylgallate + Oxygen <=> 2-Pyrone-4,6-dicarboxylate + Methanol (R04280, EC 1.13.11.8). Catalysed by protocatechuate 4,5-dioxygenase, beta chain: Avin_42210.
- Gallate => (1E)-4-Oxobut-1-ene-1,2,4-tricarboxylate. Gallate + Oxygen <=> (1E)-4-Oxobut-1-ene-1,2,4-tricarboxylate (R09565, EC 1.13.11.57, 1.13.11.8). Catalysed by gallate dioxygenase: Avin_31250; protocatechuate 4,5-dioxygenase, beta chain: Avin_42210.
- 3-O-Methylgallate => 4-Carboxy-2-hydroxy-6-methoxy-6-oxohexa-2,4-dienoate. 3-O-Methylgallate + Oxygen <=> 4-Carboxy-2-hydroxy-6-methoxy-6-oxohexa-2,4-dienoate (R09272, EC 1.13.11.8). Catalysed by protocatechuate 4,5-dioxygenase, beta chain: Avin_42210.

[Compounds on the reference map, across all species]
Catechol; Anthranilate; Phenol; 4-Hydroxybenzoate; Benzoate; 2,3-Dihydroxybenzoate; 3,4-Dihydroxybenzoate; Benzaldehyde; Aniline; p-Benzoquinone; Benzoyl-CoA; Hydroquinone; 4-Aminobenzoate; 3-Hydroxyanthranilate; 4-Hydroxybenzaldehyde; 4-Hydroxy-3-methoxy-benzaldehyde; 4-Nitrophenol; Crotonoyl-CoA; 1,2,3-Trihydroxybenzene; (S)-3-Hydroxybutanoyl-CoA; Gallate; o-Methoxyphenol; (R)-Mandelate; (S)-Mandelate; 2-Aminophenol; alpha-Oxo-benzeneacetic acid; Phloroglucinol; 2-Maleylacetate; 4-Nitrocatechol; Anthraniloyl-CoA; 4-Hydroxyaniline; Hydroxylaminobenzene; Phenolic phosphate; Benzene-1,2,4-triol; 4-Hydroxybenzoyl-CoA; (S)-4-Hydroxymandelate; 4-Nitrophenyl phosphate; 4-Hydroxyphenylglyoxylate; 2-Pyrone-4,6-dicarboxylate; 2-Aminomuconate semialdehyde; (1E)-4-Oxobut-1-ene-1,2,4-tricarboxylate; 4-Carboxy-2-hydroxymuconate semialdehyde; 2-Amino-5-oxocyclohex-1-enecarbonyl-CoA; 3-O-Methylgallate; Benzoyl phosphate; Vanillyl alcohol; 4-Aminobenzenesulfonate; Terephthalate; Parathion; Aminoparathion; Paraoxon; Diethylthiophosphoric acid; Diethylphosphoric acid; Vanillate; 4-Carboxy-4'-sulfoazobenzene; 4-Sulfocatechol; 3-Sulfomuconate; 4-Sulfolactone; Dihydrophloroglucinol; Nitrobenzene; Nitrosobenzene; 2-Hydroxy-1,4-benzoquinone; (R)-Mandelamide; 1,4-Cyclohexanedione; Benzonitrile; Benzamide; Syringic acid; 3-Nitrophenol; 3-Hydroxyaminophenol; Aminohydroquinone; Phenylboronic acid; o-Nitrobenzoate; o-Hydroxylaminobenzoate; Cyclopropanecarboxylate; Cyclopropanecarboxyl-CoA; 3-Hydroxy-5-oxohexanoate; 3-Hydroxy-5-oxohexanoyl-CoA; Thiobenzamide; Thiobenzamide S-oxide; Thiobenzamide S,S-dioxide; 5-Carboxyvanillic acid; 4-Carboxy-2-hydroxy-6-methoxy-6-oxohexa-2,4-dienoate; 5,5'-Dehydrodivanillate; 2,2',3-Trihydroxy-3'-methoxy-5,5'-dicarboxybiphenyl; 4-[2-(5-Carboxy-2-hydroxy-3-methoxyphenyl)-2-oxoethylidene]-2-hydroxy-2-pentenedioate; 4-Aminocatechol

[Related pathways]
- Chlorocyclohexane and chlorobenzene degradation; Benzoate degradation; Tryptophan metabolism
